L-leucine biosynthesis in Ignicoccus islandicus DSM 13165

Class: Amino-acid biosynthesis. Proteins placed by automatic annotation (unreviewed entries).

Sub-pathway: L-leucine from 3-methyl-2-oxobutanoate
Step 2 of 4: 3-isopropylmalate dehydratase (EC 4.2.1.33). Genes: leuD (EYM_00620, A0A0U3E7P9), leuD (EYM_05675, A0A0U3EBN8), leuC (EYM_03885, A0A0U3F2C8), leuC (EYM_03755, A0A0U3FNZ3)
  (2R,3S)-3-isopropylmalate = (2S)-2-isopropylmalate [RHEA:32287]
